Cellular respiration > glycolysis > cytosolic glycolysis
Lupinus albus, MapMan bin assignment (PLAZA 5.0)

Identifier: 2.1.1
Parent bin: Cellular respiration > glycolysis
Child terms with annotated genes: Cellular respiration > glycolysis > cytosolic glycolysis > phosphofructokinase activities (12); Cellular respiration > glycolysis > cytosolic glycolysis > fructose-bisphosphate aldolase (FBA) (7); Cellular respiration > glycolysis > cytosolic glycolysis > triose-phosphate isomerase (2); Cellular respiration > glycolysis > cytosolic glycolysis > glyceraldehyde 3-phosphate dehydrogenase activities (6); Cellular respiration > glycolysis > cytosolic glycolysis > phosphoglycerate kinase (2); Cellular respiration > glycolysis > cytosolic glycolysis > phosphoglycerate mutase (3); Cellular respiration > glycolysis > cytosolic glycolysis > enolase (1); Cellular respiration > glycolysis > cytosolic glycolysis > pyruvate kinase (4)

Cellular respiration > glycolysis > cytosolic glycolysis > phosphofructokinase activities (12):
Lalb_Chr02g0150821, Lalb_Chr04g0258861, Lalb_Chr10g0095321, Lalb_Chr11g0064581, Lalb_Chr12g0196021, Lalb_Chr14g0375211, Lalb_Chr15g0087821, Lalb_Chr16g0390971, Lalb_Chr17g0338171, Lalb_Chr18g0056801, Lalb_Chr22g0349871, Lalb_Chr23g0269751

Cellular respiration > glycolysis > cytosolic glycolysis > fructose-bisphosphate aldolase (FBA) (7):
Lalb_Chr10g0107531, Lalb_Chr20g0112181, Lalb_Chr21g0315641, Lalb_Chr17g0344841, Lalb_Chr04g0252501, Lalb_Chr06g0173341, Lalb_Chr25g0288631

Cellular respiration > glycolysis > cytosolic glycolysis > triose-phosphate isomerase (2):
Lalb_Chr22g0349931, Lalb_Chr24g0394141

Cellular respiration > glycolysis > cytosolic glycolysis > glyceraldehyde 3-phosphate dehydrogenase activities (6):
- Lalb_Chr11g0069701
- Lalb_Chr14g0363191
- Lalb_Chr13g0300931
- Lalb_Chr08g0236991
- Lalb_Chr07g0179771
- Lalb_Chr23g0277891

Cellular respiration > glycolysis > cytosolic glycolysis > phosphoglycerate kinase (2):
Lalb_Chr25g0284521, Lalb_Chr01g0015501

Cellular respiration > glycolysis > cytosolic glycolysis > phosphoglycerate mutase (3):
Lalb_Chr02g0148441, Lalb_Chr04g0260841, Lalb_Chr05g0211741

Cellular respiration > glycolysis > cytosolic glycolysis > enolase (1):
Lalb_Chr04g0247371

Cellular respiration > glycolysis > cytosolic glycolysis > pyruvate kinase (4):
Lalb_Chr02g0157051, Lalb_Chr05g0219861, Lalb_Chr09g0328941, Lalb_Chr16g0385431
